One subsystem of EMBL GEMs Mycetocola reblochoni REB411, a genome-scale metabolic model of Mycetocola reblochoni REB411: 6 reactions and 6 genes.
The model file names no subsystems; reactions are grouped by the subsystem or pathway that their identifiers have in BiGG, VMH, KEGG or MetaCyc, so a group may be only a fragment of its pathway.

- Cys-Gly + H2O => L-Cysteine + Glycine in the cytosol. Alanyl aminopeptidase (cys-gly) (EC 3.4.13.18), encoded by WP_087136938.1 or WP_087138327.1.
- O-Acetyl-L-serine + Reduced thioredoxin + Thiosulfate <=> Acetate + L-Cysteine + H+ + Sulfite + Oxidized thioredoxin in the cytosol. Cysteine synthase  Thiosulfate (EC 2.5.1.47, 2.5.1.49, 4.2.99.8), no gene assigned.
- ATP + GTP + H2O + Sulfate => Adenosine 5'-phosphosulfate + GDP + Phosphate + Diphosphate in the cytosol. Sulfate adenyltransferase (EC 2.7.7.4), encoded by WP_087135838.1.
- Acetyl-CoA + L-Serine <=> O-Acetyl-L-serine + CoA in the cytosol. Serine O-acetyltransferase (EC 2.3.1.30), encoded by WP_087137461.1.
- O-Acetyl-L-serine + Hydrogen sulfide => Acetate + L-Cysteine + H+ in the cytosol. Cysteine synthase (EC 2.5.1.65), encoded by WP_087137463.1.
- O-Acetyl-L-serine + Thiosulfate => Acetate + S-Sulfo-L-cysteine in the cytosol. O-acetyl-L-serine sulfhydrylase (EC 2.5.1.47), encoded by WP_087137457.1.

Genes: WP_087136938.1, WP_087138327.1, WP_087137463.1, WP_087135838.1, WP_087137461.1, WP_087137457.1

Subsystem: Cysteine Metabolism